Pathway: Methane metabolism - Lacunimicrobium album
KEGG pathway lalu00680
Organism: Lacunimicrobium album (Prokaryotes > Bacteria > Planctomycetota > Lacunimicrobium)
Derived from the reference map by orthology, which does not show that the pathway is active here.
Only part of this genome's gene assignments is listed here.
Class: Metabolism > Energy metabolism

Methane is metabolized principally by methanotrophs and methanogens in the global carbon cycle. Methanotrophs consume methane as the only source of carbon, while methanogens produce methane as a metabolic byproduct. Methylotrophs, which are microorganisms that can obtain energy for growth by oxidizing one-carbon compounds, such as methanol and methane, are situated between methanotrophs and methanogens. Methanogens can obtain energy for growth by converting a limited number of substrates to methane under anaerobic conditions. Three types of methanogenic pathways are known: CO2 to methane, methanol to methane, and acetate to methane. Methanogens use 2-mercaptoethanesulfonate (CoM; coenzyme M) as the terminal methyl carrier in methanogenesis and have four enzymes for CoM biosynthesis. Coenzyme B-Coenzyme M heterodisulfide reductase (Hdr), requiring for the final reaction steps of methanogenic pathway, is divided into two types: cytoplasmic HdrABC in most methanogens and membrane-bound HdrED in Methanosarcina species. In methanotrophs and methyltrophs methane is oxidized to form formaldehyde, which is at the diverging point for further oxidation to CO2 for energy source and assimilation for biosynthesis. There are three pathways that convert formaldehyde to C2 or C3 compounds: serine pathway, ribulose monophosphate pathway, and xylulose monophosphate pathway. The first two pathways are found in prokaryotes and the third is found in yeast. As a special case of methylotrophs, various amines can be used as carbon sources in trimethylamine metabolism.

Reactions
  Formylmethanofuran => 5-Formyl-5,6,7,8-tetrahydromethanopterin. Formylmethanofuran + 5,6,7,8-Tetrahydromethanopterin <=> Methanofuran + 5-Formyl-5,6,7,8-tetrahydromethanopterin (R03390, EC 2.3.1.101). Catalysed by formylmethanofuran--tetrahydromethanopterin N-formyltransferase: fhcD (SH248x_000707).
  Acetate <=> Acetyl-CoA. ATP + Acetate + CoA <=> AMP + Diphosphate + Acetyl-CoA (R00235, EC 6.2.1.1). Catalysed by acetyl-CoA synthetase: acs (SH248x_001212).
